Organism: Gilliamella apis. Proteins placed by automatic annotation (unreviewed entries).

Sub-pathway: nicotinate D-ribonucleotide from nicotinate
Step 1 of 1: nicotinate phosphoribosyltransferase (EC 6.3.4.21). Genes: pncB (DKK78_09520, A0A2V4DQ82)
  5-phospho-alpha-D-ribose 1-diphosphate + nicotinate + ATP + H2O = nicotinate beta-D-ribonucleotide + ADP + phosphate + diphosphate [RHEA:36163]

Sub-pathway: deamido-NAD(+) from nicotinate D-ribonucleotide
Step 1 of 1: nicotinate-nucleotide adenylyltransferase (EC 2.7.7.18). Genes: nadD (DKK78_08175, A0A2V4DRR9)
  nicotinate beta-D-ribonucleotide + ATP + H(+) = deamido-NAD(+) + diphosphate [RHEA:22860]

Sub-pathway: NAD(+) from deamido-NAD(+) (L-Gln route)
Step 1 of 1: NAD(+) synthase (glutamine-hydrolyzing) (EC 6.3.5.1). Genes: nadE (DKK78_01300, A0A2V4DQS8)
  deamido-NAD(+) + L-glutamine + ATP + H2O = L-glutamate + AMP + diphosphate + NAD(+) + H(+) [RHEA:24384]

Pathway: NAD(+) biosynthesis (cofactor biosynthesis) in Gilliamella apis.
